# Pyrimidine metabolism - Haloarcula taiwanensis
KEGG pathway hta00240
Organism: Haloarcula taiwanensis (Prokaryotes > Archaea > Methanobacteriota > Haloarcula)
Genes are placed on KEGG's reference pathway by orthology. The organism may not use every step.
Class: Metabolism > Nucleotide metabolism

## De novo pyrimidine biosynthesis, glutamine (+ PRPP) => UMP (module M00051, complete in this genome)
(1) L-Glutamine => Carbamoyl phosphate. 2 ATP + L-Glutamine + HCO3- + H2O <=> 2 ADP + Orthophosphate + L-Glutamate + Carbamoyl phosphate (R00575, EC 6.3.5.5). Catalysed by carbamoyl-phosphate synthase large subunit: BVU17_02945; carbamoyl-phosphate synthase small subunit: BVU17_02960.
(2) Carbamoyl phosphate => N-Carbamoyl-L-aspartate. Carbamoyl phosphate + L-Aspartate <=> Orthophosphate + N-Carbamoyl-L-aspartate (R01397, EC 2.1.3.2). Catalysed by aspartate carbamoyltransferase catalytic subunit: BVU17_08795; aspartate carbamoyltransferase regulatory subunit: BVU17_08790.
(3) N-Carbamoyl-L-aspartate <=> (S)-Dihydroorotate. (S)-Dihydroorotate + H2O <=> N-Carbamoyl-L-aspartate (R01993, EC 3.5.2.3). Catalysed by dihydroorotase: BVU17_13140.
(4) (S)-Dihydroorotate <=> Orotate. (S)-Dihydroorotate + Quinone <=> Orotate + Hydroquinone (R01868, EC 1.3.5.2). Catalysed by dihydroorotate dehydrogenase: BVU17_01120.
(5) Orotate + 5-Phospho-alpha-D-ribose 1-diphosphate <=> Orotidine 5'-phosphate. Orotidine 5'-phosphate + Diphosphate <=> Orotate + 5-Phospho-alpha-D-ribose 1-diphosphate (R01870, EC 2.4.2.10). Catalysed by orotate phosphoribosyltransferase: BVU17_14345.
(6) Orotidine 5'-phosphate => UMP. Orotidine 5'-phosphate <=> UMP + CO2 (R00965, EC 4.1.1.23). Catalysed by orotidine-5'-phosphate decarboxylase: BVU17_10175.

## Pyrimidine ribonucleotide biosynthesis, UMP => UDP/UTP,CDP/CTP (module M00052, complete in this genome)
(1) UMP <=> UDP. ATP + UMP <=> ADP + UDP (R00158, EC 2.7.4.22). Catalysed by uridylate kinase: BVU17_02010.
(2) UDP <=> UTP. ATP + UDP <=> ADP + UTP (R00156, EC 2.7.4.6). Catalysed by nucleoside-diphosphate kinase: BVU17_04215.
(3) UTP => CTP. ATP + UTP + Ammonia <=> ADP + Orthophosphate + CTP (R00571, EC 6.3.4.2). Catalysed by CTP synthase: BVU17_03410. Alternatively: ATP + UTP + L-Glutamine + H2O <=> ADP + Orthophosphate + CTP + L-Glutamate (R00573, EC 6.3.4.2). Catalysed by CTP synthase: BVU17_03410.
(4) CTP <=> CDP. ATP + CDP <=> ADP + CTP (R00570, EC 2.7.4.6). Catalysed by nucleoside-diphosphate kinase: BVU17_04215.

## Pyrimidine deoxyribonucleotide biosynthesis, UDP => dTTP (module M00938, partly present)
(1) UDP => dUDP. dUDP + Thioredoxin disulfide + H2O <=> Thioredoxin + UDP (R02018, EC 1.17.4.1). Catalysed by ribonucleoside-diphosphate reductase alpha chain: BVU17_10540.
(2) dUDP <=> dUTP. ATP + dUDP <=> ADP + dUTP (R02331, EC 2.7.4.6). Catalysed by nucleoside-diphosphate kinase: BVU17_04215.
(3) dUTP => dUMP. dUTP + H2O <=> dUMP + Diphosphate (R02100, EC 3.6.1.23). Catalysed by dUTP diphosphatase: BVU17_12790.
(4) dUMP => dTMP. 5,10-Methylenetetrahydrofolate + dUMP + NADPH + H+ <=> Tetrahydrofolate + dTMP + NADP+ (R06613, EC 2.1.1.148). Catalysed by thymidylate synthase (FAD): BVU17_08330.
(5) dTMP => dTDP. ATP + dTMP <=> ADP + dTDP (R02094, EC 2.7.4.9). Catalysed by dTMP kinase: BVU17_02600.
(6) dTDP <=> dTTP. ATP + dTDP <=> ADP + dTTP (R02093, EC 2.7.4.6). Catalysed by nucleoside-diphosphate kinase: BVU17_04215.

## Deoxyribonucleotide biosynthesis, ADP/GDP/CDP/UDP => dATP/dGTP/dCTP/dUTP (module M00053, partly present)
(1) ADP => dADP. dADP + Thioredoxin disulfide + H2O <=> Thioredoxin + ADP (R02017, EC 1.17.4.1). Catalysed by ribonucleoside-diphosphate reductase alpha chain: BVU17_10540.
(2) dADP => dATP. ATP + dADP <=> ADP + dATP (R01137, EC 2.7.4.6). Catalysed by nucleoside-diphosphate kinase: BVU17_04215.
(3) New starting compound: GDP => dGDP. dGDP + Thioredoxin disulfide + H2O <=> GDP + Thioredoxin (R02019, EC 1.17.4.1). Catalysed by ribonucleoside-diphosphate reductase alpha chain: BVU17_10540.
(4) dGDP => dGTP. ATP + dGDP <=> ADP + dGTP (R01857, EC 2.7.4.6). Catalysed by nucleoside-diphosphate kinase: BVU17_04215.
(5) New starting compound: CDP => dCDP. dCDP + Thioredoxin disulfide + H2O <=> Thioredoxin + CDP (R02024, EC 1.17.4.1). Catalysed by ribonucleoside-diphosphate reductase alpha chain: BVU17_10540.
(6) dCDP <=> dCTP. ATP + dCDP <=> ADP + dCTP (R02326, EC 2.7.4.6). Catalysed by nucleoside-diphosphate kinase: BVU17_04215.
(7) New starting compound: UDP => dUDP. Reaction R02018 (BVU17_10540), as in step 1 of module M00938.
(8) dUDP <=> dUTP. Reaction R02331 (BVU17_04215), as in step 2 of module M00938.

## Further reactions
* 3-Ureidopropionate => beta-Alanine. 3-Ureidopropionate + H2O <=> beta-Alanine + CO2 + Ammonia (R00905, EC 3.5.1.6). Catalysed by beta-ureidopropionase / N-carbamoyl-L-amino-acid hydrolase: BVU17_16280.
* (R)-3-Ureidoisobutyrate => (R)-3-Amino-2-methylpropanoate. (R)-3-Ureidoisobutyrate + H2O <=> (R)-3-Amino-2-methylpropanoate + CO2 + Ammonia (R04666, EC 3.5.1.6). Catalysed by beta-ureidopropionase / N-carbamoyl-L-amino-acid hydrolase: BVU17_16280.
* Uracil => UMP. UMP + Diphosphate <=> Uracil + 5-Phospho-alpha-D-ribose 1-diphosphate (R00966, EC 2.4.2.9). Catalysed by uracil phosphoribosyltransferase: BVU17_14595.
* UMP => Uridine. UMP + H2O <=> Uridine + Orthophosphate (R00963, EC 3.1.3.5). Catalysed by 5'/3'-nucleotidase: BVU17_05505; 5'-nucleotidase / UDP-sugar diphosphatase: BVU17_07440.
* Uridine <=> Uracil. Uridine + Orthophosphate <=> Uracil + alpha-D-Ribose 1-phosphate (R01876, EC 2.4.2.3). Catalysed by uridine phosphorylase: BVU17_05775.
* dUMP => dUDP. ATP + dUMP <=> ADP + dUDP (R02098, EC 2.7.4.9). Catalysed by dTMP kinase: BVU17_02600.
* dUMP => Deoxyuridine. dUMP + H2O <=> Deoxyuridine + Orthophosphate (R02102, EC 3.1.3.5). Catalysed by 5'/3'-nucleotidase: BVU17_05505; 5'-nucleotidase / UDP-sugar diphosphatase: BVU17_07440.
* Deoxyuridine <=> Uracil. Deoxyuridine + Orthophosphate <=> Uracil + 2-Deoxy-D-ribose 1-phosphate (R02484, EC 2.4.2.3). Catalysed by uridine phosphorylase: BVU17_05775.
* dTMP => Thymidine. dTMP + H2O <=> Thymidine + Orthophosphate (R01569, EC 3.1.3.5). Catalysed by 5'/3'-nucleotidase: BVU17_05505; 5'-nucleotidase / UDP-sugar diphosphatase: BVU17_07440.
* CMP => Cytidine. CMP + H2O <=> Cytidine + Orthophosphate (R00511, EC 3.1.3.5). Catalysed by 5'/3'-nucleotidase: BVU17_05505; 5'-nucleotidase / UDP-sugar diphosphatase: BVU17_07440.
* CMP <=> CDP. ATP + CMP <=> ADP + CDP (R00512, EC 2.7.4.25). Catalysed by CMP/dCMP kinase: BVU17_02860.
* dCMP => Deoxycytidine. dCMP + H2O <=> Deoxycytidine + Orthophosphate (R01664, EC 3.1.3.5). Catalysed by 5'/3'-nucleotidase: BVU17_05505; 5'-nucleotidase / UDP-sugar diphosphatase: BVU17_07440.
* dCMP <=> dCDP. ATP + dCMP <=> ADP + dCDP (R01665, EC 2.7.4.25). Catalysed by CMP/dCMP kinase: BVU17_02860.
* 2'-Deoxy-5-hydroxymethylcytidine-5'-diphosphate => 2'-Deoxy-5-hydroxymethylcytidine-5'-triphosphate. 2'-Deoxy-5-hydroxymethylcytidine-5'-diphosphate + ATP <=> 2'-Deoxy-5-hydroxymethylcytidine-5'-triphosphate + ADP (R00139, EC 2.7.4.6). Catalysed by nucleoside-diphosphate kinase: BVU17_04215.
* Deoxycytidine => Deoxyuridine. Deoxycytidine + H2O <=> Deoxyuridine + Ammonia (R02485, EC 3.5.4.5). Catalysed by cytidine deaminase: BVU17_05780.
* dCTP => dUTP. dCTP + H2O <=> dUTP + Ammonia (R02325, EC 3.5.4.13). Catalysed by dCTP deaminase: BVU17_11230.
* Cytidine => Uridine. Cytidine + H2O <=> Uridine + Ammonia (R01878, EC 3.5.4.5). Catalysed by cytidine deaminase: BVU17_05780.
* 2',3'-Cyclic UMP => 3'-UMP. 2',3'-Cyclic UMP + H2O <=> 3'-UMP (R03538, EC 3.1.4.16). Catalysed by 2',3'-cyclic-nucleotide 2'-phosphodiesterase / 3'-nucleotidase: BVU17_05010.
* 3'-UMP => Uridine. 3'-UMP + H2O <=> Uridine + Orthophosphate (R01877, EC 3.1.3.6). Catalysed by 2',3'-cyclic-nucleotide 2'-phosphodiesterase / 3'-nucleotidase: BVU17_05010; 5'/3'-nucleotidase: BVU17_05505.
* 2',3'-Cyclic CMP => 3'-CMP. 2',3'-Cyclic CMP + H2O <=> 3'-CMP (R03929, EC 3.1.4.16). Catalysed by 2',3'-cyclic-nucleotide 2'-phosphodiesterase / 3'-nucleotidase: BVU17_05010.
* 3'-CMP => Cytidine. 3'-CMP + H2O <=> Cytidine + Orthophosphate (R02370, EC 3.1.3.6). Catalysed by 2',3'-cyclic-nucleotide 2'-phosphodiesterase / 3'-nucleotidase: BVU17_05010; 5'/3'-nucleotidase: BVU17_05505.

## Modules complete in this genome
* De novo pyrimidine biosynthesis, glutamine (+ PRPP) => UMP (M00051)
* Pyrimidine ribonucleotide biosynthesis, UMP => UDP/UTP,CDP/CTP (M00052)
